Organism: Neptunomonas antarctica. Proteins placed by automatic annotation (unreviewed entries).

Sub-pathway: D-glyceraldehyde 3-phosphate and glycerone phosphate from D-glucose
Step 2 of 4: glucose-6-phosphate isomerase (EC 5.3.1.9). Genes: pgi (SAMN05421760_103163, A0A1N7L271), pgi (SAMN05421760_11431, A0A1N7PF96)
  alpha-D-glucose 6-phosphate = beta-D-fructose 6-phosphate [RHEA:11816]
Step 3 of 4: 6-phosphofructokinase (EC 2.7.1.11). Genes: pfkA (SAMN05421760_11744, A0A1N7PP45)
  beta-D-fructose 6-phosphate + ATP = beta-D-fructose 1,6-bisphosphate + ADP + H(+) [RHEA:16109]
Step 4 of 4: fructose-bisphosphate aldolase (EC 4.1.2.13). Genes: SAMN05421760_101471 (A0A1N7J1V6)
  beta-D-fructose 1,6-bisphosphate = D-glyceraldehyde 3-phosphate + dihydroxyacetone phosphate [RHEA:14729]

Sub-pathway: D-glyceraldehyde 3-phosphate from glycerone phosphate
Step 1 of 1: triose-phosphate isomerase (EC 5.3.1.1). Genes: tpiA (SAMN05421760_11611, A0A1N7PL87)
  D-glyceraldehyde 3-phosphate = dihydroxyacetone phosphate [RHEA:18585]

Sub-pathway: pyruvate from D-glyceraldehyde 3-phosphate
Step 2 of 5: phosphoglycerate kinase (EC 2.7.2.3). Genes: pgk (SAMN05421760_101470, A0A1N7J1F0)
  (2R)-3-phosphoglycerate + ATP = (2R)-3-phospho-glyceroyl phosphate + ADP [RHEA:14801]
Step 3 of 5: phosphoglycerate mutase (2,3-diphosphoglycerate-dependent) (EC 5.4.2.11); phosphoglycerate mutase (2,3-diphosphoglycerate-independent) (EC 5.4.2.12). Genes: gpmI (SAMN05421760_11717, A0A1N7PNA9)
  (2R)-2-phosphoglycerate = (2R)-3-phosphoglycerate [RHEA:15901]
Step 4 of 5: phosphopyruvate hydratase (EC 4.2.1.11). Genes: eno (SAMN05421760_101809, A0A1N7J9I7)
  (2R)-2-phosphoglycerate = phosphoenolpyruvate + H2O [RHEA:10164]
Step 5 of 5: pyruvate kinase (EC 2.7.1.40). Genes: SAMN05421760_103161 (A0A1N7L1W3), SAMN05421760_106171 (A0A1N7MLR7)
  pyruvate + ATP = phosphoenolpyruvate + ADP + H(+) [RHEA:18157]

Pathway: glycolysis (carbohydrate degradation) in Neptunomonas antarctica.
